polyvinyl alcohol degradation

Organism: Daucus carota subsp. Sativus
Source: CarrotCyc enzyme list, placed on PMN pathways by enzyme name (computationally predicted pathway/genome database)

Identifier: PWY-6464
Pathway class: Alcohol Degradation
Evidence in the reference record: computational

Summary (from the reference record of this pathway):
Summary from MetaCyc:

Polyvinyl alcohol (PVA) is a water-soluble synthetic polymer that is used in paper and textile mills and in copolymers as a biodegradable segment. PVA is the only xenobiotic carbon-chain polymer that is known to be biodegradable at high molecular weights [PMID 16804170]. The pathway for its degradation has been studied in several organisms, including Brevundimonas vesicularis [PMID 820265], Alcaligenes faecalis, Pseudomonas sp. strain VM15C [PMID 16347841, 10746768] and Sphingopyxis sp. 113P3 [PMID 15817792].

The major route of polyvinyl alcohol(n) degradation involves its importation into the periplasm, where it is oxidized by polyvinyl alcohol dehydrogenase (cytochrome) to oxidized polyvinyl alcohol(n), which is then hydrolyzed by oxidized polyvinylalcohol hydrolase, releasing acetate monomers. A PVA oxidase enzyme has also been reported n earlier works [PMID 16346065, 16346711]. However, it is not clear whether this enzyme actually exists.

PVA dehydrogenase enzymes have been purified from several organisms including Sphingopyxis sp. 113P3, and all appear to be quinohaemoprotein that contain pyrroloquinoline quinone. The enzymes show a somewhat broad substrate specificity with 1, 3-diols, although PVA is the most favorable substrate.

The genes encoding these enzymes have been cloned from several organisms [PMID 16804170, 8782398, 10746768, 15817792]. In addition, the gene encoding the native cytochrome c from Sphingopyxis sp. 113P3 has been cloned and expressed in Escherichia coli. The recombinant cytochrome c was fully reduced by PVA when coupled with a catalytic amount of the recombinant PVA dehydrogenase, suggesting that the cytochrome c is the physiological primary electron acceptor for the enzyme and that PVA dehydrogenation is linked with the respiratory chain in Sphingopyxis sp. 113P3 [PMID 18343342].

In Sphingopyxis sp. 113P3 the genes encoding oxidized polyvinylalcohol hydrolase (G-11879), polyvinyl alcohol dehydrogenase (cytochrome) (G-11878) and cytochrome c (cytC) are located in a single operon on a megaplasmid. The operon is constitutively expressed, although expression is enhanced by PVA [PMID 18214469].

Steps:
1. polyvinyl alcohol(n) + 2n oxidized c-type cytochrome => oxidized polyvinyl alcohol(n) + 2n reduced c-type cytochrome + 2n H+ (EC 1.1.2.6; RXN-11316)
   enzyme: polyvinyl alcohol dehydrogenase, encoded by DCAR_006722, DCAR_031039
2. oxidized polyvinyl alcohol(n) + H2O => oxidized polyvinyl alcohol(n) + acetate (RXN-11317)
   no enzyme is linked to this step in the database

Genes (2): DCAR_006722, DCAR_031039
